# Vesicle trafficking > Golgi-ER retrograde trafficking > protein cargo receptor activities > cargo receptor (ERV-A)

Organism: Brachypodium distachyon
Source: MapMan bin assignment (PLAZA 5.0)

Genes assigned to this bin (4):
LOC100822580, LOC100843594, LOC100841488, LOC100840307

Identifier: 22.2.2.1
Parent bin: Vesicle trafficking > Golgi-ER retrograde trafficking > protein cargo receptor activities
